Pyridoxal 5'-phosphate salvage in Vitreoscilla filiformis

Class: Cofactor metabolism. Proteins placed by automatic annotation (unreviewed entries).

Sub-pathway: pyridoxal 5'-phosphate from pyridoxine 5'-phosphate
Step 1 of 1: pyridoxal 5'-phosphate synthase (EC 1.4.3.5). Genes: pdxH (VITFI_CDS1700, A0A221KEM4)
  pyridoxine 5'-phosphate + O2 = pyridoxal 5'-phosphate + H2O2 [RHEA:15149]
  pyridoxamine 5'-phosphate + O2 + H2O = pyridoxal 5'-phosphate + H2O2 + NH4(+) [RHEA:15817]
